A KEGG organism pathway
Organism: Sphingobium phenoxybenzoativorans (Prokaryotes > Bacteria > Alphaproteobacteria > Sphingobium)
The steps and any description are KEGG's general ones. This genome's genes are matched to them by orthology.
Only part of this genome's gene assignments is listed here.

## Reaction sequence 1
1) D-Glucose 1-phosphate => dTDP-glucose. dTTP + D-Glucose 1-phosphate <=> Diphosphate + dTDP-glucose (R02328, EC 2.7.7.24). Catalysed by glucose-1-phosphate thymidylyltransferase: rfbA (KFK14_14875).
2) dTDP-glucose => dTDP-4-oxo-6-deoxy-D-glucose. dTDP-glucose <=> dTDP-4-oxo-6-deoxy-D-glucose + H2O (R06513, EC 4.2.1.46). Catalysed by dTDP-glucose 4,6-dehydratase: rfbB (KFK14_14865).
3) dTDP-4-oxo-6-deoxy-D-glucose <=> dTDP-4-dehydro-beta-L-rhamnose (R06514, EC 5.1.3.13). Catalysed by dTDP-4-dehydrorhamnose 3,5-epimerase: rfbC (KFK14_14860), rfbC (KFK14_18055).
4) dTDP-4-dehydro-beta-L-rhamnose => dTDP-L-rhamnose. dTDP-L-rhamnose + NADP+ <=> dTDP-4-dehydro-beta-L-rhamnose + NADPH + H+ (R02777, EC 1.1.1.133). Catalysed by dTDP-4-dehydrorhamnose reductase: rfbD (KFK14_14870).

## Reaction sequence 2
1) UDP-N-acetyl-alpha-D-glucosamine <=> UDP-N-acetyl-D-mannosamine (R00420, EC 5.1.3.14). Catalysed by UDP-N-acetylglucosamine 2-epimerase (non-hydrolysing): wecB (KFK14_15100).
2) UDP-N-acetyl-D-mannosamine => UDP-N-acetyl-D-mannosaminouronate. UDP-N-acetyl-D-mannosamine + 2 NAD+ + H2O <=> UDP-N-acetyl-D-mannosaminouronate + 2 NADH + 2 H+ (R03317, EC 1.1.1.336). Catalysed by UDP-N-acetyl-D-mannosaminuronic acid dehydrogenase: wecC (KFK14_14880).

## Reaction sequence 3 (genes listed for only part of it)
1) D-Ribulose 5-phosphate <=> D-Arabinose 5-phosphate. D-Arabinose 5-phosphate <=> D-Ribulose 5-phosphate (R01530, EC 5.3.1.13). Catalysed by arabinose-5-phosphate isomerase: KFK14_15080.
2) D-Arabinose 5-phosphate => 3-Deoxy-D-manno-octulosonate 8-phosphate. 3-Deoxy-D-manno-octulosonate 8-phosphate + Orthophosphate <=> Phosphoenolpyruvate + D-Arabinose 5-phosphate + H2O (R03254, EC 2.5.1.55). Catalysed by 2-dehydro-3-deoxyphosphooctonate aldolase (KDO 8-P synthase): kdsA (KFK14_14930).
3) 3-Deoxy-D-manno-octulosonate 8-phosphate => 3-Deoxy-D-manno-octulosonate. Reaction R03350.
4) 3-Deoxy-D-manno-octulosonate => CMP-3-deoxy-D-manno-octulosonate. CTP + 3-Deoxy-D-manno-octulosonate <=> Diphosphate + CMP-3-deoxy-D-manno-octulosonate (R03351, EC 2.7.7.38). Catalysed by 3-deoxy-manno-octulosonate cytidylyltransferase (CMP-KDO synthetase): KFK14_15075.

## Further reactions
UDP-glucose => UDP-glucuronate. UDP-glucose + H2O + 2 NAD+ <=> UDP-glucuronate + 2 NADH + 2 H+ (R00286, EC 1.1.1.22). Catalysed by UDPglucose 6-dehydrogenase: KFK14_15105, KFK14_22445.
D-Glucose 1-phosphate <=> CDP-glucose. CTP + D-Glucose 1-phosphate <=> Diphosphate + CDP-glucose (R00956, EC 2.7.7.33). Catalysed by glucose-1-phosphate cytidylyltransferase: rfbF (KFK14_18045).
D-Mannose 1-phosphate <=> GDP-mannose. GTP + D-Mannose 1-phosphate <=> Diphosphate + GDP-mannose (R00885, EC 2.7.7.13). Catalysed by mannose-1-phosphate guanylyltransferase / mannose-6-phosphate isomerase: KFK14_15110.
D-Glucose 1-phosphate <=> UDP-glucose. UTP + D-Glucose 1-phosphate <=> Diphosphate + UDP-glucose (R00289, EC 2.7.7.9). Catalysed by UTP--glucose-1-phosphate uridylyltransferase: galU (KFK14_01325).
N-Acetyl-alpha-D-glucosamine 1-phosphate => UDP-N-acetyl-alpha-D-glucosamine. UTP + N-Acetyl-alpha-D-glucosamine 1-phosphate <=> Diphosphate + UDP-N-acetyl-alpha-D-glucosamine (R00416, EC 2.7.7.23). Catalysed by bifunctional UDP-N-acetylglucosamine pyrophosphorylase / glucosamine-1-phosphate N-acetyltransferase: glmU (KFK14_06205).

This pathway is O-Antigen nucleotide sugar biosynthesis - Sphingobium phenoxybenzoativorans.
KEGG pathway spph00541
Class: Metabolism > Glycan biosynthesis and metabolism

## Modules complete in this genome
dTDP-L-Rha biosynthesis, Glc-1P => dTDP-L-Rha (M00793)
UDP-ManNAcA biosynthesis, UDP-GlcNAc => UDP-ManNAcA (M01014)
